Regulon: OGLUM01G04900 targets (part 1 of 8)
Species: Oryza glumaepatula
Database: PlantRegMap
Method: promoter scan with the factor's binding motif, no further support

Genes with the motif in their promoter (14524):
OGLUM05G14340, OGLUM10G01570, OGLUM05G06030, EPlOGLuG00000002924, OGLUM03G24900, OGLUM06G06320, OGLUM07G22180, OGLUM06G19360, OGLUM01G29190, OGLUM05G24620, OGLUM08G11610, OGLUM01G37430, OGLUM04G25380, OGLUM10G12140, OGLUM05G02130, OGLUM12G11400, OGLUM08G09530, OGLUM01G10410, OGLUM07G16930, OGLUM02G10670, OGLUM04G19270, OGLUM08G24930, OGLUM04G14770, OGLUM02G17350, OGLUM03G03660,
OGLUM01G47200, OGLUM06G05950, OGLUM01G23410, OGLUM03G27970, OGLUM09G05490, OGLUM03G11510, EPlOGLuG00000002246, OGLUM11G12370, OGLUM01G05040, OGLUM02G01850, OGLUM09G08560, OGLUM04G03970, OGLUM03G21010, OGLUM03G40850, OGLUM03G23240, OGLUM10G01830, OGLUM06G16990, OGLUM12G09340, OGLUM03G31370, OGLUM12G18230, OGLUM04G00520, OGLUM01G39380, OGLUM09G07680, OGLUM01G32880, OGLUM04G16720,
OGLUM07G11510, OGLUM11G03600, OGLUM07G25780, OGLUM07G13630, OGLUM09G10910, OGLUM02G12620, OGLUM01G28880, OGLUM02G14630, OGLUM07G25270, OGLUM02G01110, OGLUM07G14330, OGLUM11G01000, OGLUM03G29830, OGLUM08G08000, OGLUM05G10500, OGLUM08G22630, OGLUM11G17690, OGLUM02G31230, OGLUM03G35980, OGLUM03G22190, OGLUM01G09980, OGLUM03G41590, OGLUM12G21180, OGLUM08G20350, OGLUM11G15840,
OGLUM06G11920, OGLUM05G05880, OGLUM06G18390, OGLUM03G15480, OGLUM02G16090, OGLUM03G14340, OGLUM10G04850, OGLUM03G00160, OGLUM11G21030, OGLUM11G04220, OGLUM05G13870, OGLUM01G22860, OGLUM04G23710, OGLUM04G17870, OGLUM03G40260, OGLUM05G15310, OGLUM02G37910, OGLUM02G23280, OGLUM05G11660, OGLUM06G04890, OGLUM11G22120, OGLUM04G13700, OGLUM01G07370, OGLUM11G15650, OGLUM04G10520,
OGLUM11G04570, OGLUM03G06870, OGLUM10G02390, OGLUM10G14960, OGLUM07G13800, OGLUM10G04570, OGLUM08G08080, OGLUM01G11910, OGLUM09G15450, EPlOGLuG00000000576, OGLUM05G21290, OGLUM06G05810, OGLUM07G13910, OGLUM11G10430, OGLUM02G14380, OGLUM04G29450, OGLUM06G26980, OGLUM01G42800, OGLUM08G12200, OGLUM02G30290, OGLUM02G33770, OGLUM11G10180, OGLUM09G07790, OGLUM08G05730, OGLUM03G21020,
OGLUM01G00880, OGLUM07G21910, OGLUM06G26760, OGLUM12G09650, OGLUM08G20860, OGLUM03G05120, OGLUM12G12670, OGLUM02G05000, OGLUM05G01590, OGLUM06G08500, OGLUM12G02830, OGLUM05G18090, OGLUM11G20280, OGLUM04G05020, OGLUM01G03370, OGLUM08G06580, OGLUM01G39630, OGLUM11G19720, OGLUM03G20960, OGLUM09G15310, OGLUM09G15780, OGLUM08G16590, OGLUM03G34190, OGLUM02G05690, OGLUM02G26290,
OGLUM01G01250, OGLUM03G40930, OGLUM01G21900, OGLUM03G16790, OGLUM10G19680, OGLUM10G09620, OGLUM05G20500, OGLUM02G02760, OGLUM02G09980, OGLUM06G02860, OGLUM02G16720, OGLUM09G10980, OGLUM08G17260, OGLUM06G01650, OGLUM09G13440, OGLUM03G26500, OGLUM07G19790, OGLUM05G11130, OGLUM11G09900, OGLUM01G01000, OGLUM11G00450, OGLUM07G14780, OGLUM01G32180, OGLUM06G01770, OGLUM11G20420,
OGLUM02G14800, OGLUM07G23970, OGLUM02G18460, OGLUM01G04460, OGLUM01G49190, OGLUM10G08330, OGLUM01G35450, OGLUM10G08900, OGLUM07G23210, OGLUM05G03240, OGLUM08G03330, OGLUM02G34340, OGLUM02G01740, OGLUM02G34300, OGLUM02G06580, OGLUM12G04680, OGLUM05G14150, OGLUM11G08180, OGLUM01G41470, EPlOGLuG00000003361, OGLUM01G30420, OGLUM10G01120, OGLUM04G15700, OGLUM08G11650, OGLUM07G09030,
OGLUM08G21230, OGLUM01G50240, OGLUM09G02640, OGLUM10G06680, OGLUM08G05840, OGLUM01G38880, OGLUM07G17260, OGLUM01G21760, OGLUM06G11710, OGLUM12G10350, OGLUM12G18240, EPlOGLuG00000001890, OGLUM04G08000, OGLUM08G11800, OGLUM01G34990, OGLUM09G14760, OGLUM03G23720, OGLUM06G29650, OGLUM01G24370, OGLUM06G00570, OGLUM06G05840, OGLUM12G07630, OGLUM11G12760, OGLUM02G30640, OGLUM03G06400,
OGLUM07G15230, OGLUM04G10380, OGLUM05G14460, OGLUM02G19540, OGLUM05G28230, OGLUM01G20730, OGLUM12G03740, OGLUM04G23730, OGLUM05G29680, OGLUM04G03350, OGLUM09G06570, OGLUM06G26890, OGLUM03G28120, OGLUM11G13010, OGLUM09G12000, OGLUM05G17020, OGLUM06G08270, OGLUM09G11960, OGLUM08G25530, OGLUM10G14210, OGLUM04G22590, EPlOGLuG00000001009, OGLUM04G25870, OGLUM02G14120, OGLUM02G07270,
OGLUM05G07720, OGLUM02G24620, OGLUM08G08770, OGLUM03G02040, OGLUM01G35640, OGLUM09G06400, OGLUM01G13320, EPlOGLuG00000000292, OGLUM07G23950, OGLUM10G13930, OGLUM02G03020, OGLUM09G09110, OGLUM03G31260, OGLUM09G17170, OGLUM06G09120, OGLUM06G09260, OGLUM07G12410, OGLUM01G12400, OGLUM04G30660, OGLUM04G05430, OGLUM06G02280, OGLUM09G14370, OGLUM08G16710, OGLUM03G02110, OGLUM09G05530,
OGLUM03G27810, OGLUM03G39210, OGLUM02G13370, OGLUM01G31910, OGLUM05G16790, OGLUM07G18360, OGLUM04G18820, OGLUM01G17460, OGLUM09G18360, OGLUM09G10020, OGLUM09G14530, OGLUM07G10050, OGLUM05G26090, OGLUM07G23020, OGLUM03G13050, EPlOGLuG00000002970, OGLUM03G22310, OGLUM12G05520, OGLUM10G12120, OGLUM05G21170, OGLUM08G14030, OGLUM08G03630, OGLUM07G27060, OGLUM11G06190, OGLUM03G40090,
OGLUM08G16380, OGLUM05G05770, OGLUM11G01600, OGLUM02G09050, OGLUM04G30800, OGLUM05G29060, OGLUM06G10060, OGLUM07G23230, OGLUM01G40860, OGLUM12G08540, OGLUM06G12430, OGLUM01G16000, OGLUM04G28650, OGLUM07G25310, OGLUM02G07740, OGLUM01G24890, OGLUM06G08900, OGLUM09G02580, OGLUM04G12180, OGLUM05G08390, OGLUM11G13280, OGLUM12G16090, OGLUM06G08160, OGLUM07G22510, OGLUM07G06630,
OGLUM01G37730, OGLUM02G16320, OGLUM03G02670, OGLUM08G21050, OGLUM11G07880, OGLUM02G34130, OGLUM01G10340, OGLUM05G03010, OGLUM02G24310, OGLUM02G09270, OGLUM01G15910, OGLUM12G09710, OGLUM07G00260, OGLUM07G01330, OGLUM05G03610, OGLUM12G18130, OGLUM03G19950, OGLUM03G17510, OGLUM02G06690, OGLUM02G34360, OGLUM01G34500, OGLUM06G29740, OGLUM03G37010, OGLUM06G04850, OGLUM02G00650,
OGLUM02G25830, OGLUM07G14770, OGLUM08G02900, OGLUM08G25510, OGLUM04G06790, OGLUM05G08420, OGLUM12G05150, OGLUM01G44770, OGLUM10G08680, OGLUM01G49730, EPlOGLuG00000002208, OGLUM05G05370, OGLUM02G17780, OGLUM06G25640, OGLUM07G06360, OGLUM09G14510, OGLUM06G05440, OGLUM01G11860, OGLUM05G05690, OGLUM02G19290, OGLUM04G02340, OGLUM10G00820, OGLUM04G10000, EPlOGLuG00000002743, OGLUM11G02900,
OGLUM06G07830, OGLUM05G02000, OGLUM08G02890, OGLUM07G25060, OGLUM10G15810, OGLUM02G35260, OGLUM02G36330, OGLUM02G18500, OGLUM08G00440, OGLUM10G02230, OGLUM02G06710, OGLUM11G10590, OGLUM02G05300, OGLUM05G28570, OGLUM02G01380, OGLUM05G19870, OGLUM05G22520, OGLUM04G00870, OGLUM07G05820, OGLUM06G11840, OGLUM08G03820, OGLUM01G04100, OGLUM08G10010, OGLUM02G18690, OGLUM05G04830,
OGLUM05G28800, OGLUM03G03930, OGLUM03G07170, OGLUM03G23380, OGLUM08G11540, OGLUM05G21790, OGLUM10G00780, OGLUM02G27840, OGLUM06G07720, OGLUM02G07860, OGLUM12G02780, OGLUM06G16390, OGLUM08G19040, OGLUM04G04770, OGLUM01G45190, OGLUM01G05530, OGLUM06G06290, OGLUM01G36600, OGLUM06G28550, OGLUM11G21110, OGLUM12G21710, OGLUM01G11130, OGLUM03G00820, OGLUM04G23250, OGLUM07G22330,
OGLUM05G29530, OGLUM12G19560, OGLUM01G01010, OGLUM06G29210, OGLUM05G18760, OGLUM03G23520, OGLUM02G12710, OGLUM12G17620, OGLUM12G01370, OGLUM12G17870, OGLUM10G13770, OGLUM04G01180, OGLUM03G35510, OGLUM07G21230, OGLUM11G08330, OGLUM04G09330, OGLUM11G03900, OGLUM08G10840, OGLUM01G08830, OGLUM02G31110, OGLUM01G20820, OGLUM04G19080, OGLUM01G35830, OGLUM06G08240, OGLUM05G15230,
OGLUM05G10080, OGLUM12G19510, OGLUM10G06420, OGLUM09G06900, OGLUM04G01370, OGLUM08G07510, OGLUM03G37390, OGLUM01G09700, OGLUM06G23370, OGLUM07G04290, OGLUM12G16310, OGLUM08G00330, OGLUM03G20140, OGLUM02G05740, OGLUM06G03000, OGLUM04G30690, OGLUM11G11020, OGLUM05G23630, OGLUM03G38160, OGLUM05G11450, OGLUM06G22290, OGLUM03G15300, OGLUM05G10830, OGLUM11G13200, OGLUM01G12680,
OGLUM12G08920, OGLUM04G22500, OGLUM11G11630, OGLUM08G15210, EPlOGLuG00000002184, OGLUM08G11000, OGLUM07G20510, OGLUM11G19570, OGLUM11G22520, EPlOGLuG00000000450, OGLUM07G25230, OGLUM06G10200, OGLUM04G30900, OGLUM03G37550, OGLUM05G14690, OGLUM10G11070, OGLUM09G06910, OGLUM03G40870, OGLUM05G20430, OGLUM05G26970, OGLUM10G18520, OGLUM02G01770, OGLUM01G25800, OGLUM12G18990, OGLUM11G03610,
OGLUM02G15880, OGLUM09G07930, OGLUM05G29070, EPlOGLuG00000000054, OGLUM03G20100, OGLUM06G05630, OGLUM01G48620, OGLUM09G12300, OGLUM10G02960, OGLUM06G20330, OGLUM11G02950, OGLUM12G05170, OGLUM07G22120, OGLUM11G01830, OGLUM11G17460, OGLUM07G03260, OGLUM11G14790, OGLUM08G15700, OGLUM05G24560, OGLUM11G01790, OGLUM05G19270, OGLUM04G18730, OGLUM02G35120, OGLUM03G32990, OGLUM03G09350,
OGLUM12G00060, OGLUM07G10280, OGLUM01G05680, OGLUM01G01440, OGLUM06G28670, OGLUM04G16740, OGLUM01G46940, OGLUM03G34290, OGLUM12G17750, OGLUM08G16140, OGLUM07G04830, OGLUM01G01610, OGLUM01G23160, OGLUM01G15490, OGLUM04G30240, OGLUM06G11910, OGLUM12G12900, OGLUM01G05790, OGLUM01G03940, OGLUM11G04450, OGLUM11G05440, OGLUM08G02630, OGLUM03G34900, OGLUM02G10380, OGLUM01G05480,
OGLUM02G19920, OGLUM07G01800, OGLUM01G37020, OGLUM05G26640, OGLUM11G22970, OGLUM12G07770, OGLUM02G30600, OGLUM12G14140, OGLUM12G14250, EPlOGLuG00000003217, OGLUM12G10250, OGLUM07G10080, OGLUM02G33480, OGLUM11G19110, OGLUM07G04420, OGLUM02G31640, OGLUM04G00640, OGLUM11G05600, OGLUM01G14510, OGLUM02G35370, OGLUM08G01590, OGLUM06G29010, OGLUM08G06470, OGLUM05G04090, OGLUM02G27250,
OGLUM05G25290, OGLUM05G19240, OGLUM03G32450, OGLUM01G32360, OGLUM08G19790, OGLUM07G17520, OGLUM10G05770, OGLUM06G01200, OGLUM06G22650, OGLUM08G22320, OGLUM08G08700, OGLUM11G21080, OGLUM10G15580, OGLUM08G17830, OGLUM11G17850, OGLUM03G15980, OGLUM05G13900, OGLUM08G25250, OGLUM04G22630, OGLUM11G19530, OGLUM01G46220, OGLUM09G01490, OGLUM01G20190, OGLUM05G13850, OGLUM01G47120,
OGLUM02G24080, OGLUM06G24710, OGLUM04G07350, OGLUM02G18000, OGLUM09G20270, OGLUM09G11790, OGLUM02G23040, OGLUM03G34560, OGLUM11G09920, OGLUM06G03210, OGLUM08G09430, OGLUM01G43840, OGLUM07G16390, OGLUM03G25540, OGLUM07G03720, OGLUM06G22800, OGLUM02G37890, OGLUM06G24110, OGLUM02G07040, OGLUM01G30450, OGLUM02G38910, OGLUM06G06070, OGLUM12G17120, OGLUM03G29180, OGLUM12G03110,
OGLUM03G21780, OGLUM06G15210, OGLUM03G22320, OGLUM11G08770, OGLUM01G36140, OGLUM07G19760, OGLUM05G26260, OGLUM03G05410, OGLUM03G16950, OGLUM02G07560, OGLUM02G27380, OGLUM06G02440, OGLUM12G19410, OGLUM05G21650, OGLUM02G09390, OGLUM11G19580, OGLUM05G14290, OGLUM05G09290, OGLUM03G20000, OGLUM06G15580, OGLUM01G20900, OGLUM03G05780, OGLUM04G13840, OGLUM02G25670, OGLUM09G10040,
OGLUM12G21420, OGLUM03G41050, OGLUM07G06240, OGLUM09G06600, OGLUM06G14380, EPlOGLuG00000000621, OGLUM07G04970, OGLUM10G02780, EPlOGLuG00000000554, OGLUM10G05080, OGLUM01G24220, OGLUM03G31690, OGLUM11G00710, OGLUM12G14720, OGLUM05G23370, OGLUM01G42740, OGLUM04G20430, OGLUM05G01540, OGLUM01G15180, OGLUM06G04980, OGLUM12G07700, OGLUM01G33750, OGLUM01G48470, OGLUM12G13810, EPlOGLuG00000003405,
OGLUM04G16850, OGLUM03G18850, OGLUM01G27970, OGLUM06G03490, OGLUM02G14460, OGLUM11G11590, OGLUM11G05230, OGLUM02G08340, OGLUM02G32520, OGLUM03G41140, OGLUM04G01410, OGLUM06G11690, OGLUM03G14400, OGLUM05G27030, OGLUM07G13360, OGLUM08G19070, OGLUM06G09340, OGLUM12G10900, OGLUM07G24220, OGLUM01G27800, OGLUM02G31820, OGLUM06G28600, OGLUM02G31180, OGLUM06G07780, OGLUM04G16910,
OGLUM05G22220, OGLUM11G01280, OGLUM11G18770, OGLUM02G05770, OGLUM07G25810, OGLUM11G20990, OGLUM01G34010, OGLUM01G32600, OGLUM10G08840, OGLUM10G00320, OGLUM11G05750, OGLUM07G09140, OGLUM02G09020, OGLUM01G18480, OGLUM01G30860, OGLUM01G09390, OGLUM12G03640, OGLUM03G32680, OGLUM02G03280, OGLUM11G02280, EPlOGLuG00000002301, OGLUM12G20280, OGLUM07G24380, OGLUM02G38280, OGLUM11G12560,
OGLUM05G10600, OGLUM06G01910, OGLUM06G27610, OGLUM01G00370, OGLUM05G26720, OGLUM06G27670, OGLUM01G48010, OGLUM11G22920, OGLUM03G05540, OGLUM02G23760, OGLUM09G05040, OGLUM01G46710, OGLUM07G11520, OGLUM01G38640, OGLUM06G10440, OGLUM09G12410, OGLUM04G09230, OGLUM04G06840, OGLUM05G24030, OGLUM06G15340, OGLUM08G24200, OGLUM12G17700, OGLUM03G28620, OGLUM10G14140, OGLUM03G29160,
OGLUM06G13230, OGLUM03G05450, OGLUM02G17240, OGLUM09G04500, OGLUM10G08720, OGLUM10G17120, OGLUM02G34400, OGLUM03G37080, OGLUM04G15310, OGLUM01G29290, OGLUM12G04480, OGLUM03G41430, EPlOGLuG00000001209, OGLUM04G19910, OGLUM02G37180, OGLUM11G01230, OGLUM12G01540, OGLUM09G06170, OGLUM10G17690, OGLUM12G17690, OGLUM06G06060, OGLUM10G14620, OGLUM10G12960, OGLUM09G20690, OGLUM05G22010,
OGLUM02G07550, OGLUM05G00430, OGLUM07G22690, OGLUM06G19450, OGLUM02G10390, OGLUM09G17490, OGLUM08G08740, OGLUM03G09370, OGLUM08G11590, OGLUM04G08470, OGLUM11G07900, OGLUM03G17720, OGLUM11G17090, OGLUM06G05900, OGLUM03G05040, OGLUM05G08530, OGLUM09G19900, OGLUM05G11720, OGLUM05G13570, OGLUM10G09820, OGLUM11G22170, OGLUM04G17810, OGLUM06G25100, OGLUM06G15470, OGLUM01G44990,
OGLUM11G13130, OGLUM07G23810, OGLUM01G29950, OGLUM05G29450, OGLUM08G17440, OGLUM12G12050, OGLUM03G32330, OGLUM04G08720, OGLUM06G20230, OGLUM05G03130, OGLUM07G12110, OGLUM08G04690, OGLUM12G17500, OGLUM08G02590, OGLUM05G04640, OGLUM02G11150, OGLUM04G01890, OGLUM05G17890, OGLUM02G04380, OGLUM01G27510, OGLUM08G02570, OGLUM10G15700, OGLUM05G29310, OGLUM08G05380, OGLUM01G38960,
OGLUM06G00830, OGLUM08G05010, OGLUM07G01630, OGLUM03G04870, OGLUM06G06430, OGLUM11G01540, OGLUM05G25340, OGLUM04G11360, OGLUM07G18370, OGLUM06G28330, OGLUM08G04120, OGLUM01G35460, OGLUM02G30730, OGLUM02G34330, OGLUM05G19160, OGLUM01G48480, OGLUM03G29410, OGLUM01G03980, OGLUM04G17400, OGLUM09G19640, OGLUM07G09170, OGLUM08G20970, OGLUM06G28920, OGLUM11G13920, OGLUM05G16440,
OGLUM05G11170, OGLUM07G17850, OGLUM08G09120, OGLUM04G04230, OGLUM12G21210, OGLUM10G11980, OGLUM03G02100, OGLUM04G05830, OGLUM09G12020, OGLUM08G20990, OGLUM10G19420, OGLUM10G02670, OGLUM06G02210, OGLUM03G05100, OGLUM03G23930, OGLUM01G12520, OGLUM03G02430, OGLUM07G03030, OGLUM01G15000, OGLUM03G20030, OGLUM03G00740, OGLUM08G15450, OGLUM08G23750, OGLUM01G22120, OGLUM03G03220,
OGLUM06G20710, OGLUM06G23500, OGLUM01G18330, OGLUM06G29800, OGLUM05G23510, OGLUM09G03560, OGLUM02G37500, OGLUM04G23750, OGLUM05G26650, OGLUM01G35270, OGLUM10G05600, OGLUM03G41750, OGLUM11G09620, OGLUM05G01530, OGLUM08G14310, OGLUM01G48190, OGLUM10G01920, OGLUM03G35210, OGLUM07G23380, OGLUM02G03290, OGLUM09G18390, OGLUM02G32590, OGLUM08G04150, OGLUM02G03160, OGLUM07G10470,
OGLUM01G04710, OGLUM01G46320, OGLUM04G30290, EPlOGLuG00000003275, OGLUM03G07810, OGLUM02G36770, OGLUM07G25490, OGLUM03G27290, OGLUM06G16170, OGLUM02G04250, OGLUM05G05300, OGLUM05G06820, OGLUM06G04280, OGLUM10G16940, OGLUM04G22980, OGLUM01G09350, OGLUM03G27730, OGLUM04G23740, OGLUM12G19920, OGLUM05G20650, OGLUM06G02140, OGLUM10G06580, OGLUM05G20770, OGLUM09G09040, OGLUM10G11330,
OGLUM03G20320, OGLUM09G19750, OGLUM12G06910, OGLUM06G28540, OGLUM06G24050, OGLUM10G09570, OGLUM01G06560, OGLUM04G15670, OGLUM02G38200, OGLUM05G27880, OGLUM10G07300, OGLUM03G27800, OGLUM06G03020, EPlOGLuG00000000577, OGLUM04G17990, OGLUM01G15320, EPlOGLuG00000000553, OGLUM11G03210, OGLUM02G00200, OGLUM07G07020, OGLUM05G00220, OGLUM12G16370, OGLUM06G08050, OGLUM09G06030, OGLUM06G26820,
OGLUM05G24970, OGLUM06G07900, OGLUM03G24600, OGLUM11G14320, OGLUM05G24420, OGLUM01G48550, OGLUM07G24200, OGLUM06G04910, OGLUM05G28050, OGLUM01G23820, OGLUM01G23170, OGLUM11G14390, OGLUM06G07430, OGLUM07G18820, OGLUM05G27510, OGLUM01G11440, OGLUM01G18600, OGLUM02G06270, OGLUM01G17090, OGLUM07G09550, OGLUM04G24780, OGLUM11G21140, OGLUM02G23710, EPlOGLuG00000002225, OGLUM04G00280,
OGLUM08G25500, OGLUM01G00870, OGLUM03G02160, OGLUM05G19540, OGLUM01G16060, OGLUM04G22970, OGLUM10G16250, OGLUM02G32190, OGLUM07G01370, OGLUM01G07860, OGLUM03G04190, OGLUM05G21880, OGLUM04G14470, OGLUM11G16960, OGLUM01G07070, OGLUM03G24250, OGLUM05G26770, OGLUM01G05160, OGLUM04G18650, OGLUM07G04900, OGLUM01G45050, OGLUM04G09120, OGLUM12G21470, OGLUM03G02830, OGLUM07G07840,
OGLUM04G15550, OGLUM03G27350, OGLUM01G38950, OGLUM09G16110, OGLUM08G16070, OGLUM09G05660, OGLUM01G16560, OGLUM06G19990, OGLUM09G14710, OGLUM03G24050, OGLUM03G11470, OGLUM08G19000, OGLUM11G14540, OGLUM01G45300, OGLUM03G20940, OGLUM09G13880, OGLUM07G12890, OGLUM02G38680, OGLUM07G07630, OGLUM02G21990, OGLUM06G15140, OGLUM05G01650, OGLUM10G14840, OGLUM10G08520, OGLUM09G03730,
OGLUM01G50000, OGLUM07G08330, OGLUM01G06570, OGLUM12G07680, OGLUM01G00440, OGLUM12G03570, OGLUM01G26510, OGLUM11G00060, OGLUM11G11870, OGLUM04G16710, OGLUM12G19810, OGLUM02G19460, OGLUM09G00800, OGLUM07G05620, OGLUM07G08410, OGLUM02G08420, OGLUM01G01320, OGLUM12G18980, OGLUM09G20300, OGLUM03G04210, OGLUM07G19580, OGLUM07G02400, OGLUM01G10390, OGLUM04G04380, OGLUM11G16880,
EPlOGLuG00000001705, OGLUM05G22870, OGLUM12G19440, OGLUM05G08050, OGLUM07G25410, OGLUM05G12420, OGLUM04G00100, OGLUM10G05550, OGLUM11G00920, OGLUM04G30550, OGLUM04G11200, OGLUM04G06910, OGLUM08G20060, OGLUM02G11100, OGLUM04G24360, OGLUM05G02200, OGLUM03G39560, OGLUM04G08100, OGLUM02G01560, OGLUM03G32870, OGLUM10G10950, OGLUM10G08710, OGLUM10G04180, OGLUM07G12260, OGLUM08G07980,
OGLUM04G11220, OGLUM06G28860, OGLUM06G09810, OGLUM08G15790, OGLUM12G18580, OGLUM01G39880, OGLUM05G09970, OGLUM02G06030, OGLUM10G07590, OGLUM03G16280, OGLUM09G00830, OGLUM03G36270, OGLUM03G34570, OGLUM03G13380, OGLUM12G02000, OGLUM03G06210, OGLUM07G04100, OGLUM03G11340, OGLUM01G00490, OGLUM02G29370, OGLUM07G11580, OGLUM01G08920, OGLUM03G02790, OGLUM06G27380, OGLUM03G00710,
OGLUM03G24150, OGLUM11G00090, OGLUM10G04090, OGLUM01G08320, OGLUM06G19750, OGLUM05G15670, OGLUM04G09110, OGLUM07G19330, OGLUM01G42900, OGLUM05G08270, OGLUM06G18180, OGLUM01G05360, OGLUM09G13900, OGLUM06G02640, OGLUM04G17240, OGLUM03G28220, OGLUM04G24290, OGLUM02G15670, OGLUM07G13840, OGLUM05G00910, OGLUM04G20040, OGLUM03G02120, OGLUM03G02730, OGLUM12G20640, OGLUM01G33580,
OGLUM06G00460, OGLUM01G15500, OGLUM08G17640, OGLUM09G11990, OGLUM12G03190, OGLUM11G23060, OGLUM07G11790, OGLUM11G10370, OGLUM04G27930, OGLUM08G23190, OGLUM02G35090, OGLUM09G04990, OGLUM11G13230, OGLUM01G20420, OGLUM02G03650, OGLUM07G22210, OGLUM04G18880, OGLUM05G15700, OGLUM07G01720, OGLUM11G00430, OGLUM02G38240, OGLUM03G23250, OGLUM09G10470, OGLUM02G18730, OGLUM03G04650,
OGLUM08G13110, OGLUM11G10820, OGLUM04G09630, OGLUM09G07780, OGLUM06G15000, OGLUM02G03360, OGLUM09G03520, OGLUM01G26270, OGLUM03G20300, OGLUM02G10990, OGLUM01G29140, OGLUM08G03510, OGLUM01G05920, OGLUM10G10790, EPlOGLuG00000000597, OGLUM03G31000, OGLUM06G05980, OGLUM06G24450, OGLUM07G00120, OGLUM06G24000, OGLUM01G12640, OGLUM06G10500, OGLUM05G01850, OGLUM06G24680, OGLUM10G12340,
OGLUM01G43480, OGLUM03G20840, OGLUM06G09920, OGLUM02G10450, OGLUM10G12450, OGLUM03G34330, OGLUM02G21160, OGLUM02G09960, OGLUM04G17020, OGLUM02G10300, OGLUM02G20460, OGLUM10G03780, OGLUM01G07830, OGLUM05G01160, OGLUM04G04010, OGLUM02G11410, OGLUM09G04090, OGLUM11G11750, OGLUM08G02850, OGLUM02G28540, OGLUM06G12250, OGLUM04G13740, OGLUM08G03570, OGLUM04G19920, OGLUM11G16140,
OGLUM06G16140, OGLUM09G20090, OGLUM05G26920, EPlOGLuG00000000266, OGLUM08G17770, OGLUM06G19270, OGLUM07G05720, OGLUM06G10780, OGLUM05G04040, EPlOGLuG00000002489, EPlOGLuG00000000423, OGLUM07G01770, OGLUM02G08400, OGLUM05G12100, OGLUM07G18550, OGLUM02G16610, OGLUM06G21920, OGLUM10G01900, OGLUM10G19310, OGLUM07G23250, OGLUM06G02740, OGLUM04G16880, OGLUM05G11080, OGLUM11G14830, OGLUM01G43190,
OGLUM02G29650, OGLUM04G23140, OGLUM04G15030, OGLUM02G05780, OGLUM10G00730, OGLUM11G22190, OGLUM04G30780, OGLUM01G11090, OGLUM03G21160, OGLUM02G27230, OGLUM03G04470, OGLUM05G14680, OGLUM04G25690, OGLUM05G12050, OGLUM03G30280, OGLUM09G01000, OGLUM08G04410, OGLUM12G20580, OGLUM05G14170, OGLUM12G15860, OGLUM02G12800, OGLUM12G04270, OGLUM01G44680, OGLUM01G48110, OGLUM02G31150,
OGLUM10G19430, OGLUM07G12620, OGLUM11G13090, OGLUM09G00950, OGLUM05G29670, OGLUM02G02210, OGLUM04G24310, OGLUM09G02430, OGLUM02G22290, OGLUM09G00450, OGLUM05G18560, OGLUM04G07540, OGLUM05G25660, OGLUM05G07140, OGLUM04G15040, OGLUM06G07390, OGLUM03G36760, OGLUM01G15550, OGLUM06G03640, OGLUM03G16090, OGLUM04G14300, OGLUM03G35710, OGLUM03G38930, OGLUM08G17560, OGLUM09G20260,
OGLUM02G02060, OGLUM12G18010, OGLUM04G13100, OGLUM03G05750, OGLUM01G15480, OGLUM02G23220, OGLUM05G05240, OGLUM05G05910, OGLUM10G04890, OGLUM04G15350, OGLUM09G03250, OGLUM03G40500, OGLUM05G16000, OGLUM03G36860, OGLUM10G18540, OGLUM02G05090, OGLUM02G12630, OGLUM05G00570, OGLUM06G00370, EPlOGLuG00000000528, OGLUM01G03850, OGLUM02G31810, OGLUM01G17780, OGLUM08G07260, OGLUM08G09830,
OGLUM07G18890, OGLUM10G18760, OGLUM05G21310, OGLUM06G13990, OGLUM05G28150, OGLUM09G17730, EPlOGLuG00000001038, OGLUM03G35850, OGLUM04G20590, OGLUM04G25450, OGLUM03G35700, OGLUM01G42870, OGLUM04G29270, OGLUM01G12070, OGLUM07G19750, OGLUM03G31420, OGLUM06G25770, OGLUM09G08430, OGLUM04G28000, OGLUM04G16870, OGLUM07G03620, OGLUM11G18060, OGLUM11G05670, OGLUM10G03860, OGLUM01G46230,
OGLUM06G13720, OGLUM10G08800, OGLUM06G20570, OGLUM03G25390, OGLUM03G05660, OGLUM01G50140, OGLUM04G02610, OGLUM04G26230, OGLUM03G38850, OGLUM07G24790, OGLUM05G19550, OGLUM01G01020, OGLUM07G27270, OGLUM06G24170, OGLUM10G15270, OGLUM02G06440, OGLUM03G19480, OGLUM03G29730, OGLUM07G17130, OGLUM05G18490, OGLUM05G21590, OGLUM03G23910, OGLUM01G42790, OGLUM06G17280, OGLUM12G02950,
OGLUM02G20190, OGLUM05G25280, OGLUM02G07640, OGLUM03G40800, OGLUM01G14130, OGLUM10G17950, OGLUM10G07810, OGLUM07G11840, OGLUM06G20160, OGLUM01G47040, OGLUM06G08030, OGLUM05G12000, OGLUM01G45870, OGLUM10G09290, OGLUM12G16600, OGLUM06G16570, OGLUM09G18600, OGLUM04G09690, OGLUM01G45340, OGLUM05G02060, OGLUM04G05590, OGLUM04G23410, OGLUM02G33760, OGLUM06G10080, OGLUM08G07380,
OGLUM03G36380, OGLUM09G09610, OGLUM01G07130, OGLUM01G06750, OGLUM06G22560, OGLUM07G20770, OGLUM01G11630, OGLUM12G03880, OGLUM12G00610, OGLUM01G17340, OGLUM01G41820, OGLUM04G10410, OGLUM07G15490, OGLUM11G04040, OGLUM08G22330, OGLUM08G19310, OGLUM08G16090, OGLUM03G11870, OGLUM03G27900, OGLUM02G39090, OGLUM06G06420, OGLUM08G21250, OGLUM06G04250, OGLUM10G16740, OGLUM01G06630,
OGLUM01G07840, OGLUM01G45480, OGLUM06G16360, OGLUM09G18540, OGLUM06G23800, OGLUM10G16900, OGLUM04G07930, OGLUM11G20250, OGLUM03G09880, OGLUM02G02880, OGLUM04G25850, OGLUM02G34760, OGLUM07G05810, OGLUM09G17770, OGLUM01G20110, OGLUM03G21880, OGLUM09G06100, OGLUM07G03470, OGLUM08G03990, OGLUM03G36510, OGLUM01G12710, OGLUM02G04570, OGLUM08G09600, OGLUM04G11990, OGLUM01G45670,
OGLUM03G05020, OGLUM01G39480, OGLUM04G00550, OGLUM12G04290, OGLUM08G12150, OGLUM05G04590, OGLUM06G24090, OGLUM09G06890, OGLUM08G05940, OGLUM01G36710, OGLUM07G10290, EPlOGLuG00000000613, OGLUM05G21500, OGLUM09G13150, OGLUM01G08480, OGLUM08G04040, OGLUM07G02630, OGLUM10G10710, OGLUM01G27990, OGLUM03G29070, OGLUM06G08690, OGLUM12G01940, OGLUM03G40210, OGLUM11G20840, OGLUM10G02860,
OGLUM05G04950, OGLUM09G04250, OGLUM12G01650, OGLUM08G19630, OGLUM04G21950, OGLUM08G14000, OGLUM01G00550, OGLUM02G00690, OGLUM02G38350, EPlOGLuG00000001082, OGLUM07G18220, OGLUM07G17460, OGLUM10G10140, OGLUM01G38230, OGLUM06G23730, OGLUM03G23100, OGLUM05G24150, OGLUM09G14460, OGLUM10G15110, OGLUM02G00310, OGLUM09G02480, OGLUM12G12320, OGLUM08G09970, OGLUM12G20710, OGLUM09G00470,
OGLUM05G00310, OGLUM02G21350, OGLUM08G21540, OGLUM01G43920, OGLUM11G11450, OGLUM02G16560, OGLUM06G15760, OGLUM05G05890, OGLUM02G01260, OGLUM03G30160, OGLUM03G18970, OGLUM06G17260, OGLUM02G27850, OGLUM03G05890, OGLUM07G18090, OGLUM10G03270, OGLUM03G00750, EPlOGLuG00000000244, OGLUM02G37650, OGLUM09G15640, OGLUM05G02530, OGLUM10G13640, OGLUM07G04090, OGLUM06G25070, EPlOGLuG00000003142,
OGLUM07G14970, OGLUM10G16730, OGLUM09G12990, OGLUM02G25820, OGLUM02G16260, OGLUM02G04470, OGLUM05G25520, OGLUM11G15210, OGLUM01G38310, OGLUM12G09290, OGLUM06G08490, OGLUM01G10000, OGLUM06G17430, EPlOGLuG00000002312, OGLUM01G08140, OGLUM05G05380, OGLUM11G07700, OGLUM02G08750, EPlOGLuG00000001306, OGLUM04G10450, OGLUM01G08020, OGLUM10G15610, OGLUM09G05070, OGLUM08G16960, OGLUM04G08920,
OGLUM01G22680, OGLUM06G26090, OGLUM11G00030, OGLUM03G24260, OGLUM02G19050, OGLUM10G13250, OGLUM12G13570, OGLUM09G15620, OGLUM01G38610, OGLUM05G16860, OGLUM12G15110, OGLUM05G12570, OGLUM02G16940, OGLUM04G04750, OGLUM06G13580, OGLUM04G16150, OGLUM02G10560, OGLUM05G08710, OGLUM03G29860, OGLUM01G27630, OGLUM05G02980, OGLUM08G07950, OGLUM06G24700, OGLUM09G12380, OGLUM08G22070,
OGLUM10G11270, OGLUM04G15000, OGLUM11G04190, OGLUM01G26810, OGLUM07G22010, OGLUM10G02120, OGLUM03G05530, OGLUM01G38600, OGLUM01G29110, OGLUM09G20790, OGLUM05G18220, OGLUM03G24920, OGLUM11G21600, OGLUM10G14150, OGLUM04G20050, OGLUM09G04810, OGLUM02G02250, OGLUM03G09250, OGLUM02G02370, OGLUM04G04210, OGLUM04G27710, OGLUM01G28780, OGLUM03G16800, OGLUM10G18010, OGLUM06G10380,
OGLUM07G19350, OGLUM11G17890, OGLUM11G07800, OGLUM02G15190, OGLUM02G24790, OGLUM03G23280, OGLUM10G06270, OGLUM09G13590, OGLUM11G06070, OGLUM07G25730, OGLUM10G04390, OGLUM01G34170, OGLUM04G26710, OGLUM11G20980, OGLUM05G09470, OGLUM05G21660, OGLUM07G03830, OGLUM12G09570, OGLUM06G18970, OGLUM03G26980, OGLUM03G25500, OGLUM05G24820, OGLUM02G16480, EPlOGLuG00000002313, OGLUM11G04630,
OGLUM05G10550, OGLUM04G12790, OGLUM12G04940, OGLUM12G03370, OGLUM02G07670, OGLUM02G16780, OGLUM07G00280, OGLUM06G28320, OGLUM11G17980, OGLUM06G03750, OGLUM11G00620, EPlOGLuG00000000241, OGLUM01G24190, OGLUM09G19570, OGLUM09G08610, OGLUM03G37800, OGLUM02G28880, OGLUM04G05200, OGLUM12G09330, OGLUM12G22080, OGLUM01G33910, OGLUM04G13050, OGLUM02G03210, OGLUM06G21410, OGLUM11G01200,
OGLUM11G05070, OGLUM04G16810, OGLUM08G00880, OGLUM01G27070, OGLUM02G30650, OGLUM06G29270, OGLUM03G19820, OGLUM09G17000, OGLUM08G03710, OGLUM02G38460, OGLUM01G26690, OGLUM01G32550, OGLUM11G04440, OGLUM01G21210, OGLUM12G05400, OGLUM01G11740, EPlOGLuG00000000632, OGLUM02G10050, OGLUM11G12220, OGLUM01G49230, OGLUM06G28930, OGLUM06G09270, OGLUM03G39800, OGLUM09G05190, OGLUM03G06550,
OGLUM01G40980, OGLUM11G14380, OGLUM11G17810, OGLUM02G38020, OGLUM01G12730, OGLUM11G22490, OGLUM02G30860, OGLUM04G19040, OGLUM07G06950, OGLUM08G17470, OGLUM09G09250, OGLUM02G01290, OGLUM03G26940, OGLUM02G37230, OGLUM11G18050, OGLUM04G03910, OGLUM02G17450, OGLUM01G00220, OGLUM09G15850, OGLUM02G03500, OGLUM03G18670, OGLUM02G32340, OGLUM01G03170, OGLUM01G21750, OGLUM03G06260,
OGLUM02G34290, OGLUM07G02680, OGLUM03G04780, OGLUM03G22540, OGLUM01G19990, OGLUM05G20590, OGLUM04G15880, OGLUM07G19370, OGLUM02G06300, OGLUM07G27020, OGLUM04G14540, OGLUM03G02580, OGLUM02G02500, OGLUM01G28970, OGLUM10G16980, OGLUM01G36570, OGLUM07G10900, OGLUM07G02180, OGLUM04G04670, OGLUM11G10510, OGLUM05G22210, OGLUM11G01950, OGLUM02G31410, OGLUM08G19100, OGLUM07G01340,
OGLUM04G13970, OGLUM08G25480, OGLUM05G23670, OGLUM03G16990, OGLUM03G36540, OGLUM02G25710, OGLUM03G30060, OGLUM12G20770, OGLUM04G21380, OGLUM01G39330, OGLUM08G23790, OGLUM02G21240, OGLUM11G11410, OGLUM05G03820, OGLUM10G07880, OGLUM01G44830, OGLUM04G16470, OGLUM06G21400, OGLUM01G07390, OGLUM06G21980, OGLUM02G02840, OGLUM02G35550, OGLUM05G14940, OGLUM03G08490, OGLUM05G25600,
OGLUM07G24020, OGLUM02G19580, OGLUM11G01510, OGLUM02G09190, OGLUM12G11300, OGLUM05G08900, OGLUM04G08570, OGLUM02G16330, OGLUM03G02640, OGLUM07G05400, OGLUM08G00400, OGLUM09G15080, OGLUM03G33630, OGLUM05G20910, OGLUM02G34650, EPlOGLuG00000000256, OGLUM06G20930, OGLUM06G06620, OGLUM03G19970, OGLUM02G19780, OGLUM04G04340, OGLUM01G04050, OGLUM05G21760, OGLUM04G12150, OGLUM04G28960,
OGLUM02G07400, OGLUM09G17460, OGLUM01G35420, OGLUM01G46640, OGLUM06G27400, OGLUM05G04400, OGLUM06G28970, OGLUM04G18260, OGLUM11G01080, OGLUM01G17530, OGLUM05G03000, OGLUM08G22180, OGLUM07G11390, OGLUM05G04610, OGLUM10G19390, OGLUM12G19570, OGLUM03G02810, OGLUM04G10150, OGLUM03G28330, OGLUM01G03160, OGLUM11G03230, OGLUM11G12980, OGLUM09G05030, OGLUM07G20470, OGLUM06G22530,
OGLUM06G24780, OGLUM06G08210, OGLUM12G09140, OGLUM10G09070, OGLUM01G23860, OGLUM08G13890, OGLUM03G26420, OGLUM08G20810, OGLUM03G03150, OGLUM04G09020, OGLUM11G00720, OGLUM09G13270, OGLUM11G03970, OGLUM01G17810, OGLUM04G25800, OGLUM05G18830, OGLUM02G17230, OGLUM08G07770, OGLUM03G41200, OGLUM03G19420, OGLUM03G08640, OGLUM08G20950, OGLUM03G08100, OGLUM04G05320, OGLUM06G12050,
OGLUM02G26300, OGLUM05G02880, OGLUM06G11360, OGLUM09G03790, OGLUM10G01190, OGLUM10G18080, OGLUM02G19140, OGLUM06G04570, OGLUM03G19220, OGLUM02G34250, OGLUM02G32870, OGLUM02G16680, OGLUM05G21160, OGLUM03G24210, OGLUM03G14060, OGLUM12G18400, OGLUM09G17850, OGLUM09G15840, OGLUM08G16480, OGLUM03G07980, OGLUM07G16340, OGLUM12G06310, OGLUM05G06560, OGLUM12G00500, OGLUM02G18750
